# Vesicle trafficking > retrograde trafficking > Coat protein I (COPI) coatomer machinery > coat protein complex > cargo adaptor F-subcomplex

Organism: Chenopodium quinoa
Source: MapMan bin assignment (MapMan store resource 546)

Vesicle trafficking > retrograde trafficking > Coat protein I (COPI) coatomer machinery > coat protein complex > cargo adaptor F-subcomplex > subunit beta (2):
aur62025639-ra, aur62001362-ra

Vesicle trafficking > retrograde trafficking > Coat protein I (COPI) coatomer machinery > coat protein complex > cargo adaptor F-subcomplex > subunit gamma (2):
aur62016729-ra aur62011332-ra

Vesicle trafficking > retrograde trafficking > Coat protein I (COPI) coatomer machinery > coat protein complex > cargo adaptor F-subcomplex > subunit delta (4):
aur62002361-ra aur62011579-ra aur62016395-ra aur62023824-ra

Vesicle trafficking > retrograde trafficking > Coat protein I (COPI) coatomer machinery > coat protein complex > cargo adaptor F-subcomplex > subunit zeta (2):
- aur62001516-ra
- aur62009852-ra

Identifier: 22.2.1.1.4
Parent bin: Vesicle trafficking > retrograde trafficking > Coat protein I (COPI) coatomer machinery > coat protein complex
Child terms with annotated genes: Vesicle trafficking > retrograde trafficking > Coat protein I (COPI) coatomer machinery > coat protein complex > cargo adaptor F-subcomplex > subunit beta (2); Vesicle trafficking > retrograde trafficking > Coat protein I (COPI) coatomer machinery > coat protein complex > cargo adaptor F-subcomplex > subunit gamma (2); Vesicle trafficking > retrograde trafficking > Coat protein I (COPI) coatomer machinery > coat protein complex > cargo adaptor F-subcomplex > subunit delta (4); Vesicle trafficking > retrograde trafficking > Coat protein I (COPI) coatomer machinery > coat protein complex > cargo adaptor F-subcomplex > subunit zeta (2)
